Ubiquinone biosynthesis in Trichoplusia ni

Class: Cofactor biosynthesis. Proteins placed by automatic annotation (unreviewed entries).

Member: 2-methoxy-6-polyprenyl-1,4-benzoquinol methylase (EC 2.1.1.201). Genes: LOC113495588 (A0A7E5VPU2)
  a 2-methoxy-6-(all-trans-polyprenyl)benzene-1,4-diol + S-adenosyl-L-methionine = a 5-methoxy-2-methyl-3-(all-trans-polyprenyl)benzene-1,4-diol + S-adenosyl-L-homocysteine + H(+) [RHEA:28286]
Member: 3-demethylubiquinol 3-O-methyltransferase (EC 2.1.1.64); polyprenyldihydroxybenzoate methyltransferase (EC 2.1.1.114). Genes: LOC113497927 (A0A7E5VZ26)
  a 3-demethylubiquinol + S-adenosyl-L-methionine = a ubiquinol + S-adenosyl-L-homocysteine + H(+) [RHEA:44380]
  a 3-demethylubiquinone + S-adenosyl-L-methionine = a ubiquinone + S-adenosyl-L-homocysteine [RHEA:81215]
  a 3,4-dihydroxy-5-(all-trans-polyprenyl)benzoate + S-adenosyl-L-methionine = a 4-hydroxy-3-methoxy-5-(all-trans-polyprenyl)benzoate + S-adenosyl-L-homocysteine + H(+) [RHEA:44452]
Member: 4-hydroxybenzoate polyprenyltransferase (EC 2.5.1.39). Genes: LOC113508884 (A0A7E5X552)
  an all-trans-polyprenyl diphosphate + 4-hydroxybenzoate = a 4-hydroxy-3-(all-trans-polyprenyl)benzoate + diphosphate [RHEA:44504]
  all-trans-decaprenyl diphosphate + 4-hydroxybenzoate = 4-hydroxy-3-(all-trans-decaprenyl)benzoate + diphosphate [RHEA:44564]
  all-trans-nonaprenyl diphosphate + 4-hydroxybenzoate = 4-hydroxy-3-(all-trans-nonaprenyl)benzoate + diphosphate [RHEA:17709]
Member: 3-demethoxyubiquinol 3-hydroxylase (EC 1.14.99.60). Genes: LOC113502156 (A0A7E5WG20)
  a 5-methoxy-2-methyl-3-(all-trans-polyprenyl)benzene-1,4-diol + AH2 + O2 = a 3-demethylubiquinol + A + H2O [RHEA:50908]
Member: 4-hydroxy-3-methoxy-5-polyprenylbenzoate decarboxylase (EC 4.1.1.130). Genes: LOC113492579 (A0A7E5VCA7)
  a 4-hydroxy-3-methoxy-5-(all-trans-polyprenyl)benzoate + H(+) = a 2-methoxy-6-(all-trans-polyprenyl)phenol + CO2 [RHEA:81179]
Member: 2-methoxy-6-polyprenylphenol 4-hydroxylase (EC 1.14.15.46); 4-hydroxy-3-polyprenylbenzoate 5-hydroxylase (EC 1.14.15.45). Genes: LOC113499099 (A0A7E5W401)
  a 2-methoxy-6-(all-trans-polyprenyl)phenol + 2 reduced [2Fe-2S]-[ferredoxin] + O2 + 2 H(+) = a 2-methoxy-6-(all-trans-polyprenyl)benzene-1,4-diol + 2 oxidized [2Fe-2S]-[ferredoxin] + H2O [RHEA:81183]
  a 4-hydroxy-3-(all-trans-polyprenyl)benzoate + 2 reduced [2Fe-2S]-[ferredoxin] + O2 + 2 H(+) = a 3,4-dihydroxy-5-(all-trans-polyprenyl)benzoate + 2 oxidized [2Fe-2S]-[ferredoxin] + H2O [RHEA:81195]
Other members. Genes: LOC113496685 (A0A7E5VTY3)
